Siroheme biosynthesis in Fusarium odoratissimum

Class: Porphyrin-containing compound metabolism. Proteins placed by automatic annotation (unreviewed entries).

Sub-pathway: sirohydrochlorin from precorrin-2
Step 1 of 1: precorrin-2 dehydrogenase (EC 1.3.1.76). Genes: FOC4_g10008172 (N1RHJ6)
  precorrin-2 + NAD(+) = sirohydrochlorin + NADH + 2 H(+) [RHEA:15613]
